Starch and sucrose metabolism in Shewanella putrefaciens (strain CN-32 / ATCC BAA-453)
Subsystem of Path2Models BMID000000141280, a genome-scale metabolic model of Shewanella putrefaciens (strain CN-32 / ATCC BAA-453). It holds 16 reactions and 18 genes.
The model assigns no subsystems; reactions are grouped by the KEGG pathway of their KEGG reaction, so a group may be only a fragment of its pathway. Arrows are two-way because the pipeline did not curate directions.

1. alpha-D-Glucose 6-phosphate ketol-isomerase, EC 5.3.1.9
   beta-D-fructofuranose 6-phosphate(2-) <=> alpha-D-glucose 6-phosphate(2-)  (intracellular)
   Genes: Sputcn32_1048 or MetaCyc_GHAP_1070_MONOMER

2. alpha-D-Glucose 1-phosphate 1,6-phosphomutase, EC 5.4.2.10, 5.4.2.2, 5.4.2.5, 5.4.2.6, 5.4.2.8
   alpha-D-glucose 6-phosphate(2-) <=> alpha-D-glucose 1-phosphate(2-)  (intracellular)
   Genes: Sputcn32_1882 or MetaCyc_GHAP_1478_MONOMER or MetaCyc_GHAP_1937_MONOMER

3. UTP:alpha-D-glucose-1-phosphate uridylyltransferase, EC 2.7.7.9
   H(+) + diphosphate(3-) + UDP-D-glucose(2-) <=> H(+) + UTP (3-) + alpha-D-glucose 1-phosphate(2-)  (intracellular)
   Genes: Sputcn32_1385 or MetaCyc_GHAP_1409_MONOMER

4. UDP-glucose glucophosphohydrolase, EC 3.6.1.45, 3.6.1.8, 3.6.1.9
   H2O + UDP-D-glucose(2-) <=> 2 H(+) + UMP(2-) + alpha-D-glucose 1-phosphate(2-)  (intracellular)
   Genes: Sputcn32_2759

5. ATP:alpha-D-glucose-1-phosphate adenylyltransferase, EC 2.7.7.27
   H(+) + ATP + alpha-D-glucose 1-phosphate(2-) <=> diphosphate(3-) + ADP-D-glucose  (intracellular)
   Genes: Sputcn32_1251 or MetaCyc_GHAP_1275_MONOMER

6. ADP-glucose:1,4-alpha-D-glucan 4-alpha-D-glucosyltransferase, EC 2.4.1.21
   linear maltodextrin + ADP <=> ADP-D-glucose + linear maltodextrin  (intracellular)
   Genes: Sputcn32_1252

7. 1,4-alpha-D-Glucan:1,4-alpha-D-glucan 6-alpha-D-(1,4-alpha-D-glucano)-transferase, EC 2.4.1.18
   linear maltodextrin <=> starch  (intracellular)
   Genes: Sputcn32_1248

8. 1,4-alpha-D-Glucan:orthophosphate alpha-D-glucosyltransferase, EC 2.4.1.1
   linear maltodextrin + alpha-D-glucose 1-phosphate(2-) <=> starch + phosphate  (intracellular)
   Genes: Sputcn32_1250

9. R09995
   alpha,alpha-trehalose <=> starch  (intracellular)
   Genes: Sputcn32_1249

10. 1,4-alpha-D-Glucan:1,4-alpha-D-glucan 4-alpha-D-glycosyltransferase, EC 2.4.1.25
   maltose <=> D-glucopyranose + linear maltodextrin  (intracellular)
   Genes: Sputcn32_1247

11. ATP:D-fructose 6-phosphotransferase, EC 2.7.1.1, 2.7.1.4
   H(+) + ADP + beta-D-fructofuranose 6-phosphate(2-) <=> beta-D-fructofuranose + ATP  (intracellular)
   Genes: Sputcn32_1371 or MetaCyc_GHAP_1395_MONOMER

12. UDP-glucose:D-fructose 2-alpha-D-glucosyltransferase, EC 2.4.1.13
   H(+) + sucrose + UDP <=> beta-D-fructofuranose + UDP-D-glucose(2-)  (intracellular)

13. R02780, EC 2.7.1.69
   2 H(+) + alpha,alpha-trehalose 6-phosphate(2-) + Protein histidine <=> alpha,alpha-trehalose + Protein N(pi)-phospho-L-histidine  (intracellular)
   Genes: Sputcn32_2120

14. Protein-N(pai)-phosphohistidine:sugar N(pai)-phosphotransferase, EC 2.7.1.69
   2 H(+) + maltose 6'-phosphate(2-) + Protein histidine <=> maltose + Protein N(pi)-phospho-L-histidine  (intracellular)
   Genes: Sputcn32_2120

15. maltose glucohydrolase, EC 3.2.1.20
   maltose + H2O <=> 2 alpha-D-glucose  (intracellular)
   Genes: Sputcn32_1247

16. beta-D-Glucose 1-phosphate 1,6-phosphomutase, EC 5.4.2.6
   beta-D-glucose 1-phosphate(2-) <=> beta-D-glucose 6-phosphate(2-)  (intracellular)